Organism: Arabidopsis thaliana
Source: MapMan bin assignment (Mercator4 X4, Ensembl Plants 39)

Genes assigned to this bin (2):
- HCC1 (electron transport SCO1/SenC family protein)
- HCC2 (Thioredoxin superfamily protein)

MapMan bin: Cellular respiration > oxidative phosphorylation > cytochrome c oxidase complex > assembly > HCC/SCO1 component
Identifier: 2.4.5.2.9
Parent bin: Cellular respiration > oxidative phosphorylation > cytochrome c oxidase complex > assembly
